Chondroitin sulfate biosynthesis in Junco hyemalis

Class: Glycan metabolism. Proteins placed by automatic annotation (unreviewed entries).

Member: protein xylosyltransferase (EC 2.4.2.26). Genes: ENSJHYG00000007665.1 (A0A8C5IXZ5), ENSJHYG00000004892.1 (A0A8C5NKH4)
  L-seryl-[protein] + UDP-alpha-D-xylose = 3-O-(beta-D-xylosyl)-L-seryl-[protein] + UDP + H(+) [RHEA:50192]
